A KEGG organism pathway
Organism: Brachybacterium huguangmaarense (Prokaryotes > Bacteria > Actinomycetota > Brachybacterium)
The steps and any description are KEGG's general ones. This genome's genes are matched to them by orthology.

Reactions
  (6Z,9Z,12Z,15Z,18Z,21Z)-Tetracosahexaenoyl-CoA => (2E,6Z,9Z,12Z,15Z,18Z,21Z)-Tetracosaheptaenoyl-CoA. (6Z,9Z,12Z,15Z,18Z,21Z)-Tetracosahexaenoyl-CoA + Oxygen <=> (2E,6Z,9Z,12Z,15Z,18Z,21Z)-Tetracosaheptaenoyl-CoA + Hydrogen peroxide (R07934, EC 1.3.3.6). Catalysed by acyl-CoA oxidase: BRM3_00550.
  (6Z,9Z,12Z,15Z,18Z)-Tetracosapentaenoyl-CoA => (2E,6Z,9Z,12Z,15Z,18Z)-Tetracosahexaenoyl-CoA. (6Z,9Z,12Z,15Z,18Z)-Tetracosapentaenoyl-CoA + Oxygen <=> (2E,6Z,9Z,12Z,15Z,18Z)-Tetracosahexaenoyl-CoA + Hydrogen peroxide (R07950, EC 1.3.3.6). Catalysed by acyl-CoA oxidase: BRM3_00550.
  Palmitoyl-CoA => Hexadecanoic acid. Palmitoyl-CoA + H2O <=> CoA + Hexadecanoic acid (R01274, EC 3.1.2.20). Catalysed by acyl-CoA thioesterase II: BRM3_14425.

This pathway is Biosynthesis of unsaturated fatty acids - Brachybacterium huguangmaarense.
KEGG pathway bhq01040
Class: Metabolism > Lipid metabolism
